AMP biosynthesis via salvage pathway in Vallitalea pronyensis

Class: Purine metabolism. Proteins placed by automatic annotation (unreviewed entries).

Sub-pathway: AMP from ADP
Step 1 of 1: adenylate kinase (EC 2.7.4.3). Genes: adk (HZI73_03980, A0A8J8MHQ0)
  AMP + ATP = 2 ADP [RHEA:12973]

Sub-pathway: AMP from adenine
Step 1 of 1: adenine phosphoribosyltransferase (EC 2.4.2.7). Genes: apt (HZI73_16080, A0A8J8MLH6)
  AMP + diphosphate = 5-phospho-alpha-D-ribose 1-diphosphate + adenine [RHEA:16609]
